# Phytohormones > auxin > transport

Organism: Galdieria sulphuraria
Source: MapMan bin assignment (Mercator4 X4, Ensembl Plants 39)

Phytohormones > auxin > transport > PILS-type auxin efflux transporter (1):
- Gasu_31890 (auxin efflux carrier)

Identifier: 11.2.4
Parent bin: Phytohormones > auxin
Child terms with annotated genes: Phytohormones > auxin > transport > PILS-type auxin efflux transporter (1)
